Cytosolic glycolysis

Organism: Brassica rapa
Source: Plant Reactome R-BRA-1119570; GO: glycolytic process (GO:0006096)

Inferred computationally, by protein orthology, from the curated rice pathway; names of forms and residue numbers follow that pathway's proteins.

Part of: Carbohydrate metabolism

Steps, following the curated links (steps without a link are placed after those that make their inputs):

1. Fructose 1,6-bisphosphate <=> dihydroxyacetone phosphate + glyceraldehyde 3-phosphate [cytosol]
Reaction: F1,6PP -> DHAP + GA3P
Takes place in: cytosol
Enzyme or catalyst: fructose-bisphosphate aldolase, fructose-bisphosphate aldolase activity (EC 4.1.2.13)
Where:
  F1,6PP = beta-D-fructofuranose 1,6-bisphosphate(4-)
  DHAP = glycerone phosphate(2-)
  GA3P = D-glyceraldehyde 3-phosphate(2-)
  fructose-bisphosphate aldolase = any of Homologues of fructose-bisphospate aldolase (LOC_OS01G67860.1)
  Homologues of fructose-bisphospate aldolase (LOC_OS01G67860.1) = any of A10p039700.1_BraROA, A07p027350.1_BraROA, A04g504060.1_BraROA, A09p058530.1_BraROA
Leads to: step 2
Leads on, in another pathway, to: Fructose-bisphosphatase (in Calvin cycle); D-glyceraldehyde 3-phosphate <=> dihydroxyacetone phosphate (in Calvin cycle)

2. D-glyceraldehyde 3-phosphate + NAD+ + orthophosphate <=> 1,3-bisphospho-D-glycerate + NADH + H+ [cytosol]
Reaction: GA3P + NAD+ + Pi -> 1,3BPG + NADH + H+
Takes place in: cytosol
Enzyme or catalyst: Homologues of glyceraldehyde-3-phosphate dehydrogenase (LOC_OS08G03290.1), glyceraldehyde-3-phosphate dehydrogenase (NAD+) (phosphorylating) activity (EC 1.2.1.12)
Where:
  1,3BPG = 3-phosphonato-D-glyceroyl phosphate(4-)
  Homologues of glyceraldehyde-3-phosphate dehydrogenase (LOC_OS08G03290.1) = any of A08p040910.1_BraROA, A05p053560.1_BraROA, A01p057910.1_BraROA, A03p035440.1_BraROA, A09p076850.1_BraROA
Leads to: step 3
Leads on, in another pathway, to: 1,3-bisphospho-D-glycerate + ADP <=> 3-phosphoglycerate + ATP (in Calvin cycle); Fructose 1,6-bisphosphate <=> dihydroxyacetone phosphate + glyceraldehyde 3-phosphate (in Calvin cycle)

3. 1,3-bisphospho-D-glycerate + ADP <=> 3-phosphoglycerate + ATP [cytosol]
Reaction: 1,3BPG + ADP -> 3PG + ATP
Takes place in: cytosol
Enzyme or catalyst: phosphoglycerate kinase, phosphoglycerate kinase activity (EC 2.7.2.3)
Where:
  3PG = 3-phosphonato-D-glycerate(3-)
  phosphoglycerate kinase = any of Homologues of phosphoglycerate kinase (LOC_OS02G07260.1)
  Homologues of phosphoglycerate kinase (LOC_OS02G07260.1) = any of A07p051620.1_BraROA, A02p031340.1_BraROA, A07g507100.1_BraROA, A07p033520.1_BraROA
Leads on, in another pathway, to: Glyceraldehyde-3-phosphate dehydrogenase (NAD(P)) (phosphorylating) (in Calvin cycle)

4. alpha-D-glucose 6-phosphate <=> fructose-6-phosphate [cytosol]
Reaction: G6P -> Fru(6)P
Takes place in: cytosol
Enzyme or catalyst: glucose 6-phosphate isomerases, glucose-6-phosphate isomerase activity (EC 5.3.1.9)
Where:
  G6P = alpha-D-glucose 6-phosphate(2-)
  Fru(6)P = beta-D-fructofuranose 6-phosphate(2-)
  glucose 6-phosphate isomerases = any of A09p023110.1_BraROA, Homologues of glucose-6-phosphate isomerase
  Homologues of glucose-6-phosphate isomerase = any of A03p059940.1_BraROA, A01g502440.1_BraROA, A06g502570.1_BraROA
Follows, from another pathway: Phosphoglucomutase (in Starch biosynthesis)

Members (17): A01g502440.1_BraROA, A01p057910.1_BraROA, A02p031340.1_BraROA, A03p035440.1_BraROA, A03p059940.1_BraROA, A04g504060.1_BraROA, A05p053560.1_BraROA, A06g502570.1_BraROA, A07g507100.1_BraROA, A07p027350.1_BraROA, A07p033520.1_BraROA, A07p051620.1_BraROA, A08p040910.1_BraROA, A09p023110.1_BraROA, A09p058530.1_BraROA, A09p076850.1_BraROA, A10p039700.1_BraROA